EMBL GEMs Lactobacillus tucceti DSM 20183: Vitamins and Cofactor Biosynthesis
Organism: Lactobacillus tucceti DSM 20183
4 reactions and 2 genes.
The model file names no subsystems; reactions are grouped by the subsystem or pathway that their identifiers have in BiGG, VMH, KEGG or MetaCyc, so a group may be only a fragment of its pathway.

reaction | equation | compartment | EC | gene rule | PMID
HMPK2: Hydroxymethylpyrimidine kinase (CTP) | 4-Amino-5-hydroxymethyl-2-methylpyrimidine + CTP → 4-Amino-2-methyl-5-phosphomethylpyrimidine + CDP + H+ | cytosol | - | WP_057766655.1 | -
HMPK3: Hydroxymethylpyrimidine kinase (UTP) | 4-Amino-5-hydroxymethyl-2-methylpyrimidine + UTP → 4-Amino-2-methyl-5-phosphomethylpyrimidine + H+ + UDP | cytosol | - | WP_057766655.1 | -
HMPK4: Hydroxymethylpyrimidine kinase (GTP) | 4-Amino-5-hydroxymethyl-2-methylpyrimidine + GTP → 4-Amino-2-methyl-5-phosphomethylpyrimidine + GDP + H+ | cytosol | - | WP_057766655.1 | -
PPNCL: Phosphopantothenate-cysteine ligase | D-4'-Phosphopantothenate + CTP + L-Cysteine → N-((R)-4-Phosphopantothenoyl)-L-cysteine + CDP + H+ + Phosphate | cytosol | 6.3.2.5 | WP_057766960.1 | -

Genes: WP_057766655.1, WP_057766960.1